Jasmonic acid signaling

Organism: Humulus lupulus var. lupulus
Source: Plant Reactome R-HLP-6787011

Inferred computationally, by protein orthology, from the curated rice pathway; names of forms and residue numbers follow that pathway's proteins.

Parent pathway: Hormone signaling, transport, and metabolism

Steps (the source gives no order; links and order are inferred where one step's product is used by another):

Step 1: Nuclear uptake of JAZ
Equation: JAZ [cytosol] → JAZ [nucleoplasm]
Where:
  JAZ = any of Homologues of JAZ (Os02g0148500), Homologues of JAZ (Os03g0180800), Homologues of JAZ (Os03g0180900), Homologues of JAZ (Os03g0684000), HUMLU_pri_000041F.g49.t1
  Homologues of JAZ (Os02g0148500) = any of HUMLU_pri_005687F.g4.t1, HUMLU_pri_001491F.g15.t1, HUMLU_pri_000061F.g32.t1
  Homologues of JAZ (Os03g0180800) = any of HUMLU_pri_003855F.g19.t4, HUMLU_pri_000848F.g64.t1, HUMLU_pri_000119F.g16.t1, HUMLU_pri_001270F.g22.t1
  Homologues of JAZ (Os03g0180900) = any of HUMLU_pri_001055F.g7.t2, HUMLU_pri_004473F.g1.t1, HUMLU_pri_005256F.g3.t1
  Homologues of JAZ (Os03g0684000) = any of HUMLU_pri_001491F.g12.t3, HUMLU_pri_002985F.g5.t2
Followed by: step 2, step 8

Step 2: JAZ binds MYC like
Equation: JAZ + HUMLU_pri_001862F.g5.t1 → JAZ/MYC complex
Location: nucleoplasm
Where:
  JAZ/MYC complex = complex of JAZ, HUMLU_pri_001862F.g5.t1
Followed by: step 3, step 7

Step 3: JAZ/MYC binds NINJA
Equation: JAZ/MYC complex + NINJA → JAZ/MYC/NINJA complex
Location: nucleoplasm
Where:
  NINJA = any of Homologues of NINJA (Os03g0419100), HUMLU_pri_001098F.g26.t1
  Homologues of NINJA (Os03g0419100) = any of HUMLU_pri_006759F.g1.t1, HUMLU_pri_003816F.g4.t1
  JAZ/MYC/NINJA complex = complex of JAZ/MYC complex, NINJA
Followed by: step 4

Step 4: JAZ/MYC/NINJA binds TPL
Equation: JAZ/MYC/NINJA complex + TPL/TPR → JAZ/MYC/NINJA/TPL complex
Location: nucleoplasm
Where:
  TPL/TPR = any of Homologues of TPL/TPR1 (Os01g0254100), Homologues of TPL/TPR2
  Homologues of TPL/TPR1 (Os01g0254100) = any of HUMLU_pri_000473F.g4.t1, HUMLU_pri_000855F.g7.t1
  Homologues of TPL/TPR2 = any of HUMLU_pri_001849F.g23.t7, HUMLU_pri_000101F.g42.t10, HUMLU_pri_000228F.g28.t5, HUMLU_pri_000733F.g15.t2, HUMLU_pri_000854F.g20.t3, HUMLU_pri_003363F.g12.t2, HUMLU_pri_000160F.g23.t3, HUMLU_pri_000573F.g13.t3
  JAZ/MYC/NINJA/TPL complex = complex of JAZ/MYC/NINJA complex, TPL/TPR
Followed by: step 5

Step 5: JAZ/MYC/NINJA/TPL binds HDA19
Equation: JAZ/MYC/NINJA/TPL complex + Homologues of HDA19 (OS02G0214900) → JAZ/MYC/NINJA/TPL - HDA19
Location: nucleoplasm
Where:
  Homologues of HDA19 (OS02G0214900) = any of HUMLU_pri_001377F.g5.t2, HUMLU_pri_002015F.g31.t1
  JAZ/MYC/NINJA/TPL - HDA19 = complex of JAZ/MYC/NINJA/TPL complex, Homologues of HDA19 (OS02G0214900)
Followed by: step 6

Step 6: MYC induced transcription of JA induced genes
Equation: HUMLU_pri_001862F.g5.t1 → MYC induced transcription
Location: nucleoplasm
Inhibited by: JAZ/MYC/NINJA/TPL - HDA19

Step 7: Transcription of OsOPR
Equation: Homologues of OsOPR7 (Os08g0459600) → Transcription of OsOPR
Location: nucleoplasm
Activators (+): HUMLU_pri_001862F.g5.t1
Inhibited by: JAZ/MYC complex
Where:
  Homologues of OsOPR7 (Os08g0459600) = any of HUMLU_pri_004083F.g10.t3, HUMLU_pri_003885F.g17.t1, HUMLU_pri_000240F.g29.t2, HUMLU_pri_005298F.g2.t1

Step 8: SLR1 (Os03g0707600) [cytosol] Transcription repression by SLR1 [nucleoplasm]
Equation: Homologues of SLR1 (Os03g0707600) [cytosol] → Transcription repression by SLR1 [nucleoplasm]
Inhibited by: JAZ [nucleoplasm]
Where:
  Homologues of SLR1 (Os03g0707600) = any of HUMLU_pri_004047F.g6.t1, HUMLU_pri_000871F.g9.t1, HUMLU_pri_000013F.g16.t1, HUMLU_pri_002041F.g4.t1, HUMLU_pri_002044F.g27.t1, HUMLU_pri_002679F.g6.t1

Step 9: Jasmonate conjugation
Equation: (-)-jasmonate + ATP + L-Ile → Jasmonyl-isoleucine + AMP + PPi
Location: cytosol
Enzyme or catalyst: Jasmonyl-isoleucine synthetase, ligase activity, forming carbon-nitrogen bonds (EC 6.3)
Where:
  L-Ile = L-isoleucine zwitterion
  Jasmonyl-isoleucine = (-)-Jasmonoyl-L-isoleucine
  Jasmonyl-isoleucine synthetase = any of Homologues of JAR1 (Os01g0221100), HUMLU_pri_001974F.g8.t1
  Homologues of JAR1 (Os01g0221100) = any of HUMLU_pri_011287F.g3.t1, HUMLU_pri_000212F.g32.t1
Followed by: step 10

Step 10: COI1 binds JA-Ile conjugate
Equation: Homologues of Os03g0265500 [cytosol] + Jasmonyl-isoleucine [cytosol] → COI1 bound to JA-Ile [cytoplasm]
Where:
  Homologues of Os03g0265500 = any of HUMLU_pri_000394F.g22.t1, HUMLU_pri_007941F.g2.t2
  COI1 bound to JA-Ile = complex of jasmonoyl-isoleucine, Homologues of Os03g0265500
  jasmonoyl-isoleucine = (-)-Jasmonoyl-L-isoleucine
Followed by: step 11

Step 11: Ubiquitination and proteosomal degradation of JAZ
Inputs: JAZ
Location: cytosol
Activators (+): COI1 bound to JA-Ile [cytoplasm]

Step 12: Nuclear uptake of JAV1
Equation: HUMLU_pri_001068F.g17.t1 [cytosol] → HUMLU_pri_001068F.g17.t1 [nucleoplasm]
Followed by: step 13

Step 13: JAV1 binds WRKY
Equation: HUMLU_pri_001068F.g17.t1 + Homologues of WRKY72 (Os11g0490900) → JAV1 - WRKY
Location: nucleoplasm
Where:
  Homologues of WRKY72 (Os11g0490900) = any of HUMLU_pri_000695F.g57.t1, HUMLU_pri_002012F.g45.t1, HUMLU_pri_004417F.g10.t1, HUMLU_pri_000029F.g2.t1, HUMLU_pri_000534F.g82.t1, HUMLU_pri_004012F.g8.t1
  JAV1 - WRKY = complex of HUMLU_pri_001068F.g17.t1, Homologues of WRKY72 (Os11g0490900)

Step 14: Ubiquitination and proteosomal degradation of JAV1
Inputs: HUMLU_pri_001068F.g17.t1
Location: cytosol

Step 15: EIN3/EILI [cytosol] EIN3/EIL1 induced transcription [nucleoplasm]
Equation: Homologues of EIN3/EILI (Os07g0685700) [cytosol] → EIN3/EIL1 induced transcription [nucleoplasm]
Where:
  Homologues of EIN3/EILI (Os07g0685700) = any of HUMLU_pri_000483F.g21.t1, HUMLU_pri_000483F.g31.t1, HUMLU_pri_000616F.g9.t1

Step 16: ORA59/ERF Like [nucleoplasm] upregulation of ERF [nucleoplasm]
Equation: Homologues of ORA59/ERF Like (Os03g0860100) → upregulation of ERF
Location: nucleoplasm
Activators (+): Homologues of EIN3/EILI (Os07g0685700) [cytosol]
Where:
  Homologues of ORA59/ERF Like (Os03g0860100) = any of HUMLU_pri_002306F.g19.t1, HUMLU_pri_001956F.g41.t1, HUMLU_pri_000115F.g66.t1, HUMLU_pri_002551F.g4.t1, HUMLU_pri_002551F.g5.t1, HUMLU_pri_001956F.g42.t1, HUMLU_pri_003896F.g8.t1, HUMLU_pri_005454F.g5.t1, HUMLU_pri_003008F.g29.t1, HUMLU_pri_000625F.g22.t1, HUMLU_pri_004205F.g2.t1, HUMLU_pri_005870F.g19.t1

Members (66): HUMLU_pri_000013F.g16.t1, HUMLU_pri_000029F.g2.t1, HUMLU_pri_000041F.g49.t1, HUMLU_pri_000061F.g32.t1, HUMLU_pri_000101F.g42.t10, HUMLU_pri_000115F.g66.t1, HUMLU_pri_000119F.g16.t1, HUMLU_pri_000160F.g23.t3, HUMLU_pri_000212F.g32.t1, HUMLU_pri_000228F.g28.t5, HUMLU_pri_000240F.g29.t2, HUMLU_pri_000394F.g22.t1, HUMLU_pri_000473F.g4.t1, HUMLU_pri_000483F.g21.t1, HUMLU_pri_000483F.g31.t1, HUMLU_pri_000534F.g82.t1, HUMLU_pri_000573F.g13.t3, HUMLU_pri_000616F.g9.t1, HUMLU_pri_000625F.g22.t1, HUMLU_pri_000695F.g57.t1, HUMLU_pri_000733F.g15.t2, HUMLU_pri_000848F.g64.t1, HUMLU_pri_000854F.g20.t3, HUMLU_pri_000855F.g7.t1, HUMLU_pri_000871F.g9.t1, HUMLU_pri_001055F.g7.t2, HUMLU_pri_001068F.g17.t1, HUMLU_pri_001098F.g26.t1, HUMLU_pri_001270F.g22.t1, HUMLU_pri_001377F.g5.t2, HUMLU_pri_001491F.g12.t3, HUMLU_pri_001491F.g15.t1, HUMLU_pri_001849F.g23.t7, HUMLU_pri_001862F.g5.t1, HUMLU_pri_001956F.g41.t1, HUMLU_pri_001956F.g42.t1, HUMLU_pri_001974F.g8.t1, HUMLU_pri_002012F.g45.t1, HUMLU_pri_002015F.g31.t1, HUMLU_pri_002041F.g4.t1, HUMLU_pri_002044F.g27.t1, HUMLU_pri_002306F.g19.t1, HUMLU_pri_002551F.g4.t1, HUMLU_pri_002551F.g5.t1, HUMLU_pri_002679F.g6.t1, HUMLU_pri_002985F.g5.t2, HUMLU_pri_003008F.g29.t1, HUMLU_pri_003363F.g12.t2, HUMLU_pri_003816F.g4.t1, HUMLU_pri_003855F.g19.t4, HUMLU_pri_003885F.g17.t1, HUMLU_pri_003896F.g8.t1, HUMLU_pri_004012F.g8.t1, HUMLU_pri_004047F.g6.t1, HUMLU_pri_004083F.g10.t3, HUMLU_pri_004205F.g2.t1, HUMLU_pri_004417F.g10.t1, HUMLU_pri_004473F.g1.t1, HUMLU_pri_005256F.g3.t1, HUMLU_pri_005298F.g2.t1, HUMLU_pri_005454F.g5.t1, HUMLU_pri_005687F.g4.t1, HUMLU_pri_005870F.g19.t1, HUMLU_pri_006759F.g1.t1, HUMLU_pri_007941F.g2.t2, HUMLU_pri_011287F.g3.t1